Organism: Castanea mollissima
Source: PlantRegMap (part 2 of 2)

Genes with the motif in their promoter, continued:
g57530, g57539, g57549, g57573, g57575, g57579, g57587, g5760, g57604, g57649, g57651, g57668, g57672, g57687, g57690, g57706, g57724, g57775, g57828, g5788, g57895, g57914, g57920, g57931, g58010,
g58039, g58041, g58071, g58072, g58075, g58108, g58132, g58133, g58151, g58188, g58219, g58227, g58258, g58301, g58321, g58333, g58362, g58441, g58481, g58505, g58512, g58534, g58551, g58552, g58624,
g58653, g58654, g58659, g58697, g58769, g58783, g58792, g58802, g58916, g58978, g5898, g58991, g58992, g59033, g59036, g59088, g59124, g59141, g59162, g59177, g59223, g59224, g59245, g59249, g59280,
g59283, g59300, g59306, g59315, g59333, g59336, g59344, g59361, g59381, g59452, g59456, g59471, g59483, g59488, g59497, g59502, g59539, g59550, g59578, g59605, g5961, g59612, g59621, g59718, g59735,
g59740, g59743, g59748, g59752, g59779, g59792, g59824, g59827, g59863, g59912, g59927, g5994, g59958, g59998, g60001, g60003, g60026, g60136, g60142, g60143, g60151, g60171, g60194, g60241, g60244,
g60252, g60255, g60267, g6027, g60274, g60330, g60365, g60401, g60417, g6042, g60456, g60458, g60460, g60551, g60608, g60635, g60641, g60656, g60678, g60684, g60688, g60696, g60697, g60699, g60700,
g60850, g60871, g60872, g60881, g60894, g60909, g60910, g60954, g60962, g60981, g61002, g61042, g61068, g61069, g6108, g61085, g61087, g61088, g61139, g61141, g61170, g61171, g61179, g6119, g61194,
g61197, g61229, g61238, g61248, g61255, g61299, g61303, g61325, g61333, g61337, g61351, g61352, g61374, g61397, g61441, g61462, g61463, g61486, g61659, g61662, g61672, g61686, g61725, g61732, g61753,
g61809, g61826, g61836, g61851, g61913, g61934, g61946, g61955, g62018, g62026, g62113, g62121, g62122, g62131, g62132, g62147, g62154, g62162, g62170, g62182, g62183, g62196, g62225, g62288, g62290,
g62301, g62355, g62363, g6239, g62397, g62416, g62439, g62516, g62585, g62588, g62589, g62592, g62621, g62623, g62626, g6263, g6264, g62659, g62694, g627, g62700, g62701, g6274, g62815, g62835,
g62838, g62839, g62842, g62860, g62884, g62899, g62900, g62916, g62947, g62955, g62961, g62962, g62975, g62981, g62985, g62994, g63024, g63056, g63096, g63110, g6313, g63141, g63198, g63214, g63252,
g63255, g63279, g63309, g63331, g63380, g63417, g63420, g63421, g63425, g6345, g63451, g6346, g63495, g63524, g63554, g63569, g63571, g63594, g6360, g63656, g63702, g63742, g63761, g63766, g63789,
g63791, g63806, g63812, g63828, g63829, g63840, g63854, g63862, g63910, g63932, g6394, g63940, g63944, g63949, g6395, g6396, g63999, g64016, g64041, g6408, g64083, g64132, g64137, g64168, g6417,
g64172, g64175, g64194, g64213, g64253, g64288, g64306, g64347, g64361, g64386, g6439, g64463, g64471, g64493, g64507, g64516, g64518, g64529, g64530, g64569, g64581, g64682, g64694, g64701, g64731,
g64732, g64788, g64838, g64900, g64946, g64973, g64980, g65004, g65010, g65022, g65025, g65038, g65055, g6509, g65096, g6510, g65149, g65153, g65204, g65217, g65226, g65283, g65297, g65304, g65348,
g65395, g65407, g65426, g65437, g65438, g65461, g65466, g65476, g65485, g6550, g65528, g65530, g65535, g65554, g65579, g65585, g65624, g65637, g65693, g65719, g65728, g65755, g65778, g65786, g65799,
g65809, g65813, g65823, g65847, g65850, g65871, g6590, g65911, g65931, g65966, g65989, g66002, g66073, g66093, g66094, g66117, g66135, g6615, g66182, g66184, g66205, g66246, g6627, g6628, g66284,
g6630, g66301, g66312, g66315, g66319, g66376, g66445, g66485, g66494, g66495, g66509, g66529, g66530, g66559, g66568, g66569, g66571, g66581, g66591, g66599, g6660, g66630, g66631, g66657, g66743,
g66772, g66776, g66790, g66818, g66867, g66878, g66882, g66920, g66935, g6696, g6701, g67011, g67015, g67017, g67020, g67026, g67035, g67043, g67052, g67058, g67071, g67095, g67098, g67105, g67143,
g67155, g67157, g67167, g67183, g67198, g67218, g67280, g67283, g67295, g6733, g67362, g67364, g67366, g67402, g67407, g67442, g67460, g67463, g67469, g67476, g6748, g67502, g67517, g67518, g67521,
g67534, g67561, g67679, g67681, g67706, g67712, g67717, g67724, g67731, g67771, g67782, g67791, g67802, g67828, g67865, g67897, g67898, g67901, g67907, g67948, g67952, g67958, g67986, g68001, g68043,
g68052, g68064, g68082, g68099, g68106, g68121, g68135, g68152, g68188, g68241, g68276, g68277, g68292, g6830, g68302, g6831, g68344, g68362, g68367, g68384, g68450, g68451, g6846, g68461, g68469,
g6847, g68483, g68490, g68526, g68528, g68530, g68532, g68562, g68572, g68573, g68582, g68585, g68589, g68593, g68626, g6864, g68640, g68647, g68654, g68681, g68682, g68686, g68691, g68741, g68743,
g68749, g68759, g68780, g68787, g68822, g68832, g68846, g68895, g6890, g68905, g68927, g68938, g68940, g68944, g68958, g68978, g68998, g69002, g69031, g69041, g69045, g69054, g69059, g69062, g69063,
g6907, g69108, g6911, g69119, g69139, g69142, g69150, g69153, g69161, g69180, g69188, g69192, g69207, g69208, g69215, g69225, g69226, g69307, g69325, g69328, g69329, g69336, g69338, g69354, g69360,
g69411, g69420, g69430, g69464, g69474, g69497, g69502, g69518, g69583, g69588, g69601, g69615, g69632, g69681, g69701, g69730, g69758, g69775, g69790, g69799, g69800, g69814, g69817, g69828, g6984,
g69849, g69858, g69873, g69878, g69883, g69886, g69934, g69938, g69947, g69949, g69954, g69981, g6999, g69992, g70009, g70014, g70016, g70028, g70032, g70049, g70080, g70108, g70134, g70163, g70177,
g70194, g70235, g70268, g70271, g70278, g70279, g70297, g70342, g70344, g70345, g70351, g70361, g70362, g70365, g70380, g70393, g70419, g70441, g70449, g70452, g70496, g70501, g70529, g70550, g70638,
g70652, g70657, g707, g70718, g70743, g70758, g70783, g70784, g7081, g70901, g70904, g70914, g70964, g70968, g70969, g70980, g70981, g70996, g70997, g70999, g71043, g71071, g71120, g71130, g71175,
g71188, g71203, g71210, g71233, g71249, g71259, g71269, g71286, g71297, g71315, g71342, g71372, g71387, g71389, g71417, g71430, g71460, g71502, g71509, g7151, g71512, g71519, g71525, g71526, g7153,
g71544, g71570, g71601, g7161, g71628, g71642, g71646, g71651, g71666, g71679, g71694, g71696, g71755, g71756, g71783, g71805, g71806, g71808, g71816, g71845, g71848, g7187, g71886, g71906, g71920,
g71934, g71973, g71980, g72018, g72040, g72050, g72052, g72073, g72084, g72129, g72135, g72151, g72180, g72188, g72202, g72231, g72248, g72250, g72262, g72269, g72276, g72319, g72334, g72348, g72353,
g72360, g72408, g72453, g72489, g72491, g72492, g72504, g72544, g72550, g72559, g72566, g7258, g72583, g72589, g72593, g72604, g72612, g72644, g72687, g72690, g7276, g72768, g72792, g72794, g72799,
g72831, g72859, g72862, g7288, g72884, g72894, g72903, g72905, g72910, g72965, g73000, g73029, g73043, g73071, g73076, g73123, g73132, g73187, g7320, g73208, g7321, g73219, g73225, g73226, g73255,
g73257, g73274, g73289, g73295, g7333, g73331, g73361, g73386, g73398, g73411, g73417, g73469, g73485, g73488, g73507, g73517, g73523, g73525, g73575, g73592, g73605, g73690, g73727, g73792, g73827,
g73838, g73885, g73890, g73904, g7393, g73943, g73955, g74006, g74029, g74065, g74110, g74114, g74117, g74141, g74174, g74213, g74257, g74278, g74312, g74313, g74355, g74363, g74413, g74439, g74440,
g74456, g7447, g74500, g74505, g74518, g74530, g74562, g74563, g74601, g74623, g74678, g74706, g74721, g74726, g74740, g74745, g74764, g74767, g74768, g7477, g74774, g74893, g74932, g74944, g74965,
g74981, g74982, g75015, g75028, g75044, g75053, g75158, g75170, g75172, g75210, g75216, g7524, g75253, g75270, g75272, g75290, g75326, g75327, g75395, g75397, g75417, g75431, g75432, g75459, g75496,
g7554, g75540, g75544, g75550, g75564, g75570, g75585, g75632, g75652, g75657, g75679, g7570, g75704, g75723, g75731, g75778, g75856, g75867, g7589, g75946, g75950, g75972, g75978, g7603, g76059,
g76060, g76083, g76122, g76129, g76136, g76163, g76183, g76184, g76208, g76221, g76270, g76303, g76358, g76366, g76399, g76423, g76437, g76463, g76487, g76491, g76502, g76557, g76560, g76568, g76582,
g76619, g76633, g767, g7670, g7671, g76818, g76877, g76885, g76925, g76933, g76975, g7700, g77016, g77134, g77183, g77205, g77231, g77239, g77289, g77326, g77367, g77368, g77396, g77418, g77450,
g77498, g77502, g77508, g77518, g77546, g77571, g77610, g77613, g77625, g77686, g77738, g77793, g77807, g77810, g77825, g77875, g77921, g77944, g77962, g77964, g77986, g78035, g78055, g78060, g7810,
g78146, g78154, g78180, g78187, g78301, g7831, g7832, g78327, g78420, g78455, g78535, g78536, g78565, g78566, g78571, g78603, g78618, g78619, g78626, g78632, g78755, g78790, g78818, g7882, g78831,
g78839, g78840, g78872, g78925, g78978, g78979, g78997, g79051, g79087, g79134, g79174, g79361, g79392, g79420, g79459, g79483, g79496, g79509, g79553, g79591, g79641, g79696, g79716, g79734, g79742,
g79787, g79857, g79919, g79986, g8003, g80034, g80053, g80055, g80070, g80107, g80134, g80196, g80206, g80264, g80268, g80270, g80271, g8076, g8094, g812, g8157, g8162, g8171, g8194, g8209,
g825, g8263, g8264, g8283, g8296, g8336, g8371, g8429, g8431, g8444, g8518, g8553, g8590, g8639, g8673, g8674, g8695, g8712, g8717, g8765, g8773, g8819, g8835, g8850, g8885,
g892, g893, g8974, g8996, g9014, g9083, g9121, g9122, g9132, g9133, g9135, g9141, g9153, g9154, g9169, g9171, g9179, g9223, g9225, g9235, g9260, g9268, g9282, g9343, g9386,
g9392, g9412, g9464, g9546, g9549, g9577, g9578, g9583, g9595, g961, g9690, g9717, g9945, g9972, g9990, g9994, maker-scaffold00026-augustus-gene-1.32, maker-scaffold00027-snap-gene-0.34, maker-scaffold00050-snap-gene-1.61, maker-scaffold00065-augustus-gene-1.27, maker-scaffold00091-snap-gene-0.45, maker-scaffold00122-augustus-gene-1.33, maker-scaffold00203-snap-gene-1.20, maker-scaffold00235-augustus-gene-1.25, maker-scaffold00274-snap-gene-1.25,
maker-scaffold00309-augustus-gene-1.20, maker-scaffold00316-snap-gene-1.18, maker-scaffold00412-snap-gene-0.37, maker-scaffold00427-augustus-gene-0.36, maker-scaffold00459-augustus-gene-0.46, maker-scaffold00483-augustus-gene-0.32, maker-scaffold00507-augustus-gene-0.42, maker-scaffold00507-snap-gene-0.43, maker-scaffold00541-augustus-gene-0.44, maker-scaffold00573-snap-gene-0.39, maker-scaffold00657-snap-gene-0.35, maker-scaffold00683-snap-gene-0.43, maker-scaffold00693-augustus-gene-0.22, maker-scaffold00773-snap-gene-0.36, maker-scaffold00897-snap-gene-0.33, maker-scaffold00916-augustus-gene-0.36, maker-scaffold00988-augustus-gene-0.37, maker-scaffold00993-augustus-gene-0.56, maker-scaffold01069-snap-gene-0.34, maker-scaffold01098-snap-gene-0.38, maker-scaffold01190-augustus-gene-0.30, maker-scaffold01233-augustus-gene-0.26, maker-scaffold01241-snap-gene-0.40, maker-scaffold01295-augustus-gene-0.36, maker-scaffold01308-snap-gene-0.33,
maker-scaffold01311-snap-gene-0.29, maker-scaffold01375-snap-gene-0.41, maker-scaffold01388-snap-gene-0.39, maker-scaffold01552-snap-gene-0.35, maker-scaffold01552-snap-gene-0.36, maker-scaffold01558-snap-gene-0.24, maker-scaffold01567-augustus-gene-0.21, maker-scaffold01643-augustus-gene-0.22, maker-scaffold01728-augustus-gene-0.22, maker-scaffold01728-augustus-gene-0.23, maker-scaffold01754-augustus-gene-0.26, maker-scaffold01882-snap-gene-0.45, maker-scaffold01956-snap-gene-0.39, maker-scaffold01984-augustus-gene-0.29, maker-scaffold02044-snap-gene-0.35, maker-scaffold02185-snap-gene-0.27, maker-scaffold02198-snap-gene-0.33, maker-scaffold02201-augustus-gene-0.27, maker-scaffold02248-augustus-gene-0.31, maker-scaffold02428-augustus-gene-0.21, maker-scaffold02451-snap-gene-0.32, maker-scaffold02535-snap-gene-0.24, maker-scaffold02575-snap-gene-0.25, maker-scaffold02615-snap-gene-0.30, maker-scaffold02624-snap-gene-0.19,
maker-scaffold02654-snap-gene-0.41, maker-scaffold02764-augustus-gene-0.16, maker-scaffold02769-snap-gene-0.25, maker-scaffold02793-snap-gene-0.23, maker-scaffold03039-snap-gene-0.31, maker-scaffold03083-augustus-gene-0.33, maker-scaffold03269-snap-gene-0.17, maker-scaffold03269-snap-gene-0.19, maker-scaffold03294-snap-gene-0.16, maker-scaffold03339-snap-gene-0.18, maker-scaffold03365-snap-gene-0.25, maker-scaffold03430-snap-gene-0.32, maker-scaffold03581-augustus-gene-0.15, maker-scaffold03624-snap-gene-0.21, maker-scaffold03703-augustus-gene-0.18, maker-scaffold03746-augustus-gene-0.15, maker-scaffold03756-augustus-gene-0.20, maker-scaffold03756-augustus-gene-0.21, maker-scaffold03778-snap-gene-0.22, maker-scaffold03908-augustus-gene-0.18, maker-scaffold03936-augustus-gene-0.15, maker-scaffold03941-snap-gene-0.29, maker-scaffold04049-augustus-gene-0.21, maker-scaffold04100-snap-gene-0.19, maker-scaffold04126-snap-gene-0.22,
maker-scaffold04161-snap-gene-0.26, maker-scaffold04222-augustus-gene-0.11, maker-scaffold04259-snap-gene-0.22, maker-scaffold04306-augustus-gene-0.23, maker-scaffold04362-snap-gene-0.22, maker-scaffold04472-augustus-gene-0.14, maker-scaffold04589-augustus-gene-0.17, maker-scaffold04889-snap-gene-0.30, maker-scaffold05086-snap-gene-0.15, maker-scaffold05176-augustus-gene-0.6, maker-scaffold05534-augustus-gene-0.18, maker-scaffold05657-augustus-gene-0.12, maker-scaffold05857-snap-gene-0.14, maker-scaffold06089-snap-gene-0.7, maker-scaffold06225-snap-gene-0.17, maker-scaffold06655-snap-gene-0.15, maker-scaffold06674-augustus-gene-0.15, maker-scaffold06914-snap-gene-0.16, maker-scaffold06936-snap-gene-0.19, maker-scaffold06975-augustus-gene-0.10, maker-scaffold07093-snap-gene-0.16, maker-scaffold07129-augustus-gene-0.10, maker-scaffold07673-augustus-gene-0.9, maker-scaffold07675-augustus-gene-0.12, maker-scaffold08136-snap-gene-0.13,
maker-scaffold08143-snap-gene-0.16, maker-scaffold08153-snap-gene-0.8, maker-scaffold08193-snap-gene-0.8, maker-scaffold08281-snap-gene-0.11, maker-scaffold08451-snap-gene-0.12, maker-scaffold08718-augustus-gene-0.6, maker-scaffold08753-augustus-gene-0.16, maker-scaffold08974-augustus-gene-0.10, maker-scaffold09213-snap-gene-0.11, maker-scaffold09305-snap-gene-0.16, maker-scaffold09363-snap-gene-0.17, maker-scaffold09450-snap-gene-0.12, maker-scaffold09633-augustus-gene-0.11, maker-scaffold09682-augustus-gene-0.5, maker-scaffold09777-augustus-gene-0.9, maker-scaffold09914-snap-gene-0.6, maker-scaffold10211-snap-gene-0.8, maker-scaffold10328-snap-gene-0.11, maker-scaffold10546-snap-gene-0.13, maker-scaffold10561-augustus-gene-0.11, maker-scaffold10580-augustus-gene-0.8, maker-scaffold10700-augustus-gene-0.4, maker-scaffold10749-augustus-gene-0.5, maker-scaffold11006-snap-gene-0.9, maker-scaffold11346-snap-gene-0.7,
maker-scaffold11928-augustus-gene-0.6, maker-scaffold11971-augustus-gene-0.6, maker-scaffold11998-augustus-gene-0.6, maker-scaffold12086-augustus-gene-0.12, maker-scaffold12295-snap-gene-0.8, maker-scaffold12634-snap-gene-0.6, maker-scaffold12797-snap-gene-0.11, maker-scaffold13611-snap-gene-0.6, maker-scaffold13975-augustus-gene-0.9, maker-scaffold14783-augustus-gene-0.3, maker-scaffold14873-snap-gene-0.5, maker-scaffold15434-augustus-gene-0.3, maker-scaffold15618-snap-gene-0.6, maker-scaffold16078-augustus-gene-0.5, maker-scaffold16153-augustus-gene-0.5, maker-scaffold16499-snap-gene-0.6, maker-scaffold17787-augustus-gene-0.3, maker-scaffold17927-snap-gene-0.7, maker-scaffold18063-snap-gene-0.6, maker-scaffold18112-snap-gene-0.7, maker-scaffold19259-snap-gene-0.4, maker-scaffold20299-snap-gene-0.3, maker-scaffold20325-snap-gene-0.3, maker-scaffold20854-snap-gene-0.5, maker-scaffold20895-snap-gene-0.4,
maker-scaffold24293-snap-gene-0.5, maker-scaffold29820-augustus-gene-0.3, maker-scaffold30004-augustus-gene-0.2, maker-scaffold39822-augustus-gene-0.2, maker-scaffold40556-snap-gene-0.3, snap_masked-scaffold00057-abinit-gene-1.37, snap_masked-scaffold00136-abinit-gene-1.25, snap_masked-scaffold00478-abinit-gene-1.9, snap_masked-scaffold00597-abinit-gene-0.39, snap_masked-scaffold00666-abinit-gene-0.21, snap_masked-scaffold01226-abinit-gene-0.32, snap_masked-scaffold02136-abinit-gene-0.10, snap_masked-scaffold02163-abinit-gene-0.15, snap_masked-scaffold02508-abinit-gene-0.19, snap_masked-scaffold02568-abinit-gene-0.16, snap_masked-scaffold02864-abinit-gene-0.16, snap_masked-scaffold02942-abinit-gene-0.12, snap_masked-scaffold03294-abinit-gene-0.9, snap_masked-scaffold03892-abinit-gene-0.10, snap_masked-scaffold04089-abinit-gene-0.17, snap_masked-scaffold04102-abinit-gene-0.22, snap_masked-scaffold04332-abinit-gene-0.10, snap_masked-scaffold04925-abinit-gene-0.18, snap_masked-scaffold05425-abinit-gene-0.6, snap_masked-scaffold06129-abinit-gene-0.13,
snap_masked-scaffold06649-abinit-gene-0.3, snap_masked-scaffold09189-abinit-gene-0.11, snap_masked-scaffold11093-abinit-gene-0.6, snap_masked-scaffold12483-abinit-gene-0.3, snap_masked-scaffold14786-abinit-gene-0.1, snap_masked-scaffold23368-abinit-gene-0.1, snap_masked-scaffold29734-abinit-gene-0.1, snap_masked-scaffold32185-abinit-gene-0.4, snap_masked-scaffold33893-abinit-gene-0.1

Regulon: augustus_masked-scaffold05207-abinit-gene-0.0 targets
